Target: Gramd2b
Organism: Rattus norvegicus (translated from human by orthology)
Evidence: text mining, prediction, high-throughput screens or automatic expansion of pathway diagrams; not curated as such by hand
Identifier: Q5FVG8
Protein name: GRAM domain-containing protein 2B

Text-mined or predicted regulation:
- A0A0G2JSI8 regulates transcription of Gramd2b [HTRIdb, ReMap, DoRothEA confidence D; PMID 20610535]
- Transcription factors without a cited paper, each regulates transcription of Gramd2b: A0A0G2JXN7, A0A8I6AKC1, Grhl2 [HOCOMOCO, ReMap, DoRothEA confidence C]; A0A8I5ZMQ8, Egr1, Esr1, Fos, Mitf, Prdm14, Tfap2c [PAZAR, DoRothEA confidence D]; A0A8I5ZMT2, A0A8I5ZW83, A0A8I6ADX8, A6JXS1, A6K7B1, Cdx2, Cebpb, Elf3, Foxm1, Foxo1, Gtf2b, Irf1, Klf6, Mafb, Mef2a, Mnt, Nfic, Nr3c1, Pgr, Rbpj, Rela, Rxra, Smad3, Snapc4, Tead4, Terf1, Terf2, Zfp658, Znf750 [ReMap, DoRothEA confidence D]; A6ILF7, B0BMU5, Ep300, Max, Sp1, Tcf12, Usf2, Yy1 [ENCODE-distal]; Ets1 [JASPAR, PAZAR, DoRothEA confidence C]; Foxa1 [HOCOMOCO, PAZAR, ReMap, DoRothEA confidence B]; Gata3, Hnf4a [PAZAR, ReMap, DoRothEA confidence B]; Hnf1b [HOCOMOCO, JASPAR, ReMap, DoRothEA confidence C]; Runx2 [ARACNe-GTEx, ReMap, DoRothEA confidence C]